One subsystem of Gut microbiome atlas model msp_0780, a genome-scale metabolic model of unclassified Lachnoclostridium (metagenomic species pangenome msp_0780): 4 reactions.
The model file names no subsystems; reactions are grouped by the subsystem or pathway that their identifiers have in BiGG, VMH, KEGG or MetaCyc, so a group may be only a fragment of its pathway.

reaction | equation | compartment | EC | gene rule | PMID
rxn07849 | H2O + Formylmethanofuran <=> Formate + Methanofuran | cytosol | 1.2.99.5 | - | -
ATP:D-fructose-6-phosphate 1-phosphotransferase | ATP + D-fructose-6-phosphate => ADP + D-fructose-1,6-bisphosphate | cytosol | 2.7.1.11 | - | -
D-Fructose-1,6-bisphosphate 1-phosphohydrolase | H2O + D-fructose-1,6-bisphosphate => Phosphate + H+ + D-fructose-6-phosphate | cytosol | 3.1.3.11 | - | -
D-Fructose-1,6-bisphosphate D-glyceraldehyde-3-phosphate-lyase | D-fructose-1,6-bisphosphate <=> Glycerone-phosphate + Glyceraldehyde3-phosphate | cytosol | 4.1.2.13 | - | -

Subsystem: Methane metabolism